1-deoxy-D-xylulose 5-phosphate biosynthesis in Rothia terrae

Class: Metabolic intermediate biosynthesis. Proteins placed by automatic annotation (unreviewed entries).

Sub-pathway: 1-deoxy-D-xylulose 5-phosphate from D-glyceraldehyde 3-phosphate and pyruvate
Step 1 of 1: 1-deoxy-D-xylulose-5-phosphate synthase (EC 2.2.1.7). Genes: dxs (IDM49_07195, A0A7H2BBJ6)
  D-glyceraldehyde 3-phosphate + pyruvate + H(+) = 1-deoxy-D-xylulose 5-phosphate + CO2 [RHEA:12605]
